# altered Wnt signaling, canonical pathway

Organism: Pan paniscus
Source: Rat Genome Database Pathway Ontology annotations
Evidence codes: ISO sequence orthology

A canonical Wnt signaling pathway that deviates from what its normal course should be. Mutations in core components of the canonical pathway have been implicated in several types of cancer as well as diseases other than cancer.

Genes annotated directly (8):
- APC (APC regulator of Wnt signaling pathway): ISO PMID:18432252
- AXIN1 (axin 1): ISO PMID:18432252
- AXIN2 (axin 2): ISO PMID:18432252
- CTNNB1 (catenin beta 1): ISO PMID:18432252
- LRP5 (LDL receptor related protein 5): ISO PMID:18432252
- MAP3K1 (mitogen-activated protein kinase kinase kinase 1): ISO PMID:20128690
- TCF7L2 (transcription factor 7 like 2): ISO PMID:18772397
- WNT9A (Wnt family member 9A): ISO PMID:18772397

Identifier: PW:0000599
Parent terms: is a Wnt signaling, canonical pathway; is a altered Wnt signaling pathway
